Organism: Cercospora berteroae. Proteins placed by automatic annotation (unreviewed entries).

Other members. Genes: CBER1_07699 (A0A2S6BTC2), CBER1_06833 (A0A2S6BU28)

Pathway: glycerol degradation via glycerol kinase pathway (polyol metabolism) in Cercospora berteroae.
